Arginine biosynthesis in Sediminispirochaeta smaragdinae DSM 11293

Genome GCF_000143985.1 (Spirochaetota); 12 of 12 orthologous groups present.

- ArgA, N-acetylglutamate synthase (COG1246; EC 2.3.1.1): SPIRS_RS07135 (WP_013254004.1, 449 aa), SPIRS_RS10690 (WP_013254699.1, 290 aa), SPIRS_RS11750 (WP_013254907.1, 157 aa), SPIRS_RS22195 (WP_013255388.1, 247 aa)
  L-glutamate + acetyl-CoA = N-acetyl-L-glutamate + CoA + H(+)
- ArgJ, Glutamate N-acetyltransferase (ornithine transacetylase) (COG1364; EC 2.3.1.1;EC 2.3.1.35): SPIRS_RS11270 (WP_013254812.1, 414 aa)
  L-glutamate + acetyl-CoA = N-acetyl-L-glutamate + CoA + H(+); N(2)-acetyl-L-ornithine + L-glutamate = N-acetyl-L-glutamate + L-ornithine
- ArgB, N-acetylglutamate kinase (COG0548; EC 2.7.2.8): SPIRS_RS07135 (WP_013254004.1, 449 aa), SPIRS_RS11275 (WP_013254813.1, 285 aa)
  N-acetyl-L-glutamate + ATP = N-acetyl-L-glutamyl 5-phosphate + ADP
- ArgC, N-acetyl-gamma-glutamylphosphate reductase (COG0002; EC 1.2.1.38): SPIRS_RS11265 (WP_013254811.1, 348 aa)
  N-acetyl-L-glutamate 5-semialdehyde + phosphate + NADP(+) = N-acetyl-L-glutamyl 5-phosphate + NADPH + H(+)
- ArgD, Acetylornithine aminotransferase (COG0160; EC 2.6.1.11): SPIRS_RS02860 (WP_013253172.1, 461 aa)
  N(2)-acetyl-L-ornithine + 2-oxoglutarate = N-acetyl-L-glutamate 5-semialdehyde + L-glutamate
- ArgD, Acetylornithine aminotransferase (COG4992; EC 2.6.1.11;EC 2.6.1.17): SPIRS_RS02535 (WP_013253111.1, 419 aa), SPIRS_RS11280 (WP_013254814.1, 393 aa)
  N(2)-acetyl-L-ornithine + 2-oxoglutarate = N-acetyl-L-glutamate 5-semialdehyde + L-glutamate; N-succinyl-(2S,6S)-2,6-diaminopimelate + 2-oxoglutarate = (S)-2-succinylamino-6-oxoheptanedioate + L-glutamate
- ArgE, Acetylornithine deacetylase (COG0624; EC 3.5.1.16): SPIRS_RS00580 (WP_013252735.1, 404 aa), SPIRS_RS00595 (WP_013252738.1, 392 aa), SPIRS_RS01040 (WP_245537659.1, 397 aa), SPIRS_RS05150 (WP_013253618.1, 478 aa), SPIRS_RS06015 (WP_013253788.1, 368 aa), SPIRS_RS07010 (WP_013253979.1, 406 aa), SPIRS_RS13470 (WP_013255235.1, 397 aa), SPIRS_RS13925 (WP_013255324.1, 400 aa), SPIRS_RS16405 (WP_013255807.1, 389 aa)
  N(2)-acetyl-L-ornithine + H2O = L-ornithine + acetate
- CarA, Carbamoylphosphate synthase small subunit (COG0505; EC 6.3.5.5): SPIRS_RS17850 (WP_013256085.1, 398 aa)
  hydrogencarbonate + L-glutamine + 2 ATP + H2O = carbamoyl phosphate + L-glutamate + 2 ADP + phosphate + 2 H(+)
- CarB, Carbamoylphosphate synthase large subunit (COG0458; EC 6.3.5.5): SPIRS_RS17845 (WP_013256084.1, 1076 aa)
  hydrogencarbonate + L-glutamine + 2 ATP + H2O = carbamoyl phosphate + L-glutamate + 2 ADP + phosphate + 2 H(+)
- ArgF, Ornithine carbamoyltransferase (COG0078; EC 2.1.3.3): SPIRS_RS00570 (WP_013252733.1, 398 aa), SPIRS_RS07045 (WP_013253986.1, 398 aa), SPIRS_RS13785 (WP_013255296.1, 326 aa), SPIRS_RS20015 (WP_013256514.1, 331 aa)
  carbamoyl phosphate + L-ornithine = L-citrulline + phosphate + H(+)
- ArgG, Argininosuccinate synthase (COG0137; EC 6.3.4.5): SPIRS_RS16380 (WP_013255801.1, 423 aa)
  L-citrulline + L-aspartate + ATP = 2-(N(omega)-L-arginino)succinate + AMP + diphosphate + H(+)
- ArgH, Argininosuccinate lyase (COG0165; EC 4.3.2.1): SPIRS_RS18665 (WP_013256246.1, 454 aa)
  2-(N(omega)-L-arginino)succinate = fumarate + L-arginine
